# Neuroactive ligand-receptor interaction - Myotis lucifugus (little brown bat)
KEGG pathway mlf04080
Organism: Myotis lucifugus (little brown bat) (Eukaryotes > Animals > Mammals > Chiroptera)
Genes are placed on KEGG's reference pathway by orthology. The organism may not use every step.
Class: Environmental Information Processing > Signaling molecules and interaction

Interactions and regulation (reference wiring, genes placed by orthology)
Acetylcholine activates CHRM2 group (CHRM2, CHRM3, CHRM4, CHRM5).
L-Adrenaline/L-Noradrenaline activates ADRA1A group (ADRA1A, ADRA1B, ADRA1D, ADRA2A, ADRA2B, ADRB2, ADRB3).
Dopamine activates DRD1 group (DRD1, DRD2, DRD3, 102423058 [DRD5]).
GHRL activates GHSR.
POMC activates MC1R group (MC1R, MC2R, MC3R, MC4R).
F2 group (F2, PLG, 102426099 [PRSS1_2_3], 102426413 [PRSS1_2_3], 102427040 [PRSS1_2_3], 102435780 [CTSG]) activates F2R group (F2R, F2RL1, F2RL2, F2RL3).
Anandamide/2-Arachidonoylglycerol activates CNR1/CNR2.
2-Acetyl-1-alkyl-sn-glycero-3-phosphocholine activates PTAFR.
CALCB/ADM/102430513 [CALC] activates CALCR/CALCRL.
CRH/UCN/UCN3 activates CRHR1/CRHR2.
Calcitonin activates CALCR/CALCRL.
LYPD6/LYPD6B/102440028 [LYNX1] activates CHRNA1 group (CHRNA1, CHRNA2, CHRNA6, CHRNA9, CHRNA10, CHRNB1, CHRNB2, CHRNB3, CHRND, CHRNE, CHRNG).
N-Acetylaspartylglutamate activates GRIN2A group (GRIN2A, GRIN2B, GRIN3A, GRIN3B).
4-Aminobutanoate activates GABRA1 group (GABRA1, GABRA3, GABRA6, GABRA4, GABRA2, GABRB1, GABRB2, GABRB3, GABRD, GABRE, GABRG3, GABRG2, GABRG1, GABRR1, GABRR2, GABRQ, 102431659 [GABRA], 102435835 [GABRP]).
Acetylcholine activates CHRNA1 group.
Serotonin activates HTR1F group (HTR1F, HTR1B, HTR1E, HTR1A, HTR1D, HTR2B, HTR2A, HTR2C, HTR4, HTR5A, 102422303 [HTR7]).
Histamine activates HRH1/HRH2/HRH3.
Tyramine/Tryptamine/Octopamine activates 102425618 [TAAR].
MLN activates MLNR.
NMU activates NMUR1/NMUR2.
NPFF/NPVF activates NPFFR2.
PRLH activates PRLHR.
PMCH activates MCHR1/MCHR2.
GNRH1/GNRH2 activates GNRHR.
GIP activates GIPR.
GCG/102430225 [GCG] activates GLP1R/GLP2R.
ATP/UTP/ADP activates P2RX1 group (P2RX1, P2RX2, P2RX3, P2RX4, P2RX5, P2RX7, P2RX6).
L-Glutamate activates GRIA1 group (GRIA1, GRIA2, GRIA3, GRIA4, GRIK2, GRIK3, GRIK4, GRIK5, GRID2, GRIN2A, GRIN2B, GRIN3A, GRIN3B, 102423713 [GRID1]).
L-Aspartate activates GRIA1 group.
L-Cysteate activates GRIA1 group.
L-Homocysteic acid activates GRIA1 group.
APELA activates APLNR.
AGT activates AGTR1/AGTR2.
APLN activates APLNR.
NPY/102427534 [PPY] activates NPY1R group (NPY1R, NPY2R, NPY5R, GPR83, 102443237 [NPY4R], 102419997 [NPY6R]).
FSHB/CGA activates FSHR.
CGA activates LHCGR.
TSHB/CGA activates TSHR.
GPHA2/GPHB5 activates TSHR.
Melatonin activates MTNR1A/MTNR1B/GPR50.
1-Acyl-sn-glycerol 3-phosphate activates LPAR4 group (LPAR4, LPAR1, LPAR2, LPAR3).
GHRH activates GHRHR.
ADCYAP1 activates ADCYAP1R1.
Glycine activates GLRA1 group (GLRA1, GLRA2, GLRA3, GLRB).
beta-Alanine activates GLRA1 group.
Taurine activates GLRA1 group.
N-Arachidonyldopamine activates TRPV1.
NMB/GRP/102440173 [NMB] activates NMBR/GRPR/BRS3.
KNG1 group (KNG1, 102432377 [KNG], 102432691 [KNG], 102433011 [KNG], 102441373 [KNG], 102442936 [KNG], 111825105 [KNG]) activates BDKRB1/BDKRB2.
102419585 [C3] group (102419585 [C3], 102419899 [C3], 102422416 [C3], 102422871 [C3], 102442843 [C3]) activates C3AR1.
Bombesin activates NMBR/GRPR/BRS3.
POMC/PDYN activates OPRD1/OPRK1/OPRM1.
Morphine activates OPRD1/OPRK1/OPRM1.
Endomorphin-1/Endomorphin-2 activates OPRD1/OPRK1/OPRM1.
Prostaglandin D2 activates PTGDR.
Prostaglandin E2 activates PTGER1 group (PTGER1, PTGER2, PTGER3, PTGER4).
Sphingosine 1-phosphate/Sphinganine 1-phosphate activates S1PR1 group (S1PR1, S1PR3, S1PR2, S1PR4, S1PR5, 102440602 [S1PR2]).
Leukotriene B4 activates LTB4R/LTB4R2.
VIP/102417840 [VIP] activates VIPR1.
N-Oleoyldopamine activates TRPV1.
Anandamide activates TRPV1.
Porphyrin activates TSPO/TSPO2.
Palmitoylethanolamide activates TRPV1.
CCK activates CCKAR/CCKBR.
SST/106694764 [CORT] activates SSTR1 group (SSTR1, SSTR2, SSTR3, SSTR5).
HCRT activates HCRTR1/HCRTR2.
Prostaglandin F2alpha activates PTGFR.
Thromboxane A2 activates TBXA2R.
INSL3/102426925 [RLN1_2] activates RXFP1 group (RXFP1, RXFP2, RXFP3, RXFP4).
L-Glutamate/L-Aspartate/L-Cysteate activates GRM1 group (GRM1, GRM2, GRM3, GRM5, GRM6, GRM7, GRM8).
102442251 [GH] activates 102429474 [GHR].
Cortisol activates NR3C1.
Triiodothyronine/Thyroxine activates THRB.
EDN1/EDN2/EDN3 activates EDNRA/EDNRB.
SPX activates GALR1/GALR2.
TAC4 activates TACR1.
TAC3 activates TACR3.
Adenosine activates ADORA1 group (ADORA1, ADORA2A, ADORA2B, ADORA3, 111824436 [ADORA1]).
ATP/UTP/ADP activates P2RY2 group (P2RY2, P2RY1, P2RY4, P2RY6, LPAR6, LPAR4, P2RY14, P2RY13, 102423688 [P2RY8]).
Leukotriene C4/Leukotriene D4/Leukotriene E4 activates CYSLTR1/CYSLTR2.
4-Aminobutanoate activates GABBR2/GABBR1/GPR156.
LEP activates LEPR.
PRL activates PRLR.
Progesterone activates PGRMC1/PGRMC2.
Progesterone activates PAQR9.
Progesterone activates PGRMC1/PGRMC2.

Genes
102426099: cationic trypsin-3 [K01312; EC 3.4.21.4]
102426413: anionic trypsin [K01312; EC 3.4.21.4]
102427040: anionic trypsin-like [K01312; EC 3.4.21.4]
F2 (102428075): prothrombin [K01313; EC 3.4.21.5]
PLG (102424999): plasminogen [K01315; EC 3.4.21.7]
102435780: cathepsin G [K01319; EC 3.4.21.20]
KNG1 (102431641): kininogen-1 [K03898]
102432377: kininogen-1-like [K03898]
102432691: kininogen-1-like [K03898]
102433011: kininogen-1 [K03898]
102441373: kininogen-1-like [K03898]
102442936: kininogen-2-like [K03898]
111825105: kininogen-1-like [K03898]
F2R (102421923): proteinase-activated receptor 1 [K03914]
BDKRB1 (102425270): LOW QUALITY PROTEIN: B1 bradykinin receptor [K03915]
BDKRB2 (102424220): B2 bradykinin receptor [K03916]
102419585: complement C3-like [K03990]
102419899: complement C3-like [K03990]
102422416: complement C3-like [K03990]
102422871: complement C3-like [K03990]
102442843: complement C3-like [K03990]
C5 (102442780): complement C5 [K03994]
C3AR1 (102438160): C3a anaphylatoxin chemotactic receptor [K04009]
CHRM2 (102431567): muscarinic acetylcholine receptor M2 [K04130]
CHRM3 (102431423): muscarinic acetylcholine receptor M3 [K04131]
CHRM4 (102431589): muscarinic acetylcholine receptor M4 [K04132]
CHRM5 (102432519): muscarinic acetylcholine receptor M5 [K04133]
ADRA1A (102434728): alpha-1A adrenergic receptor [K04135]
ADRA1B (102435324): alpha-1B adrenergic receptor [K04136]
ADRA1D (102442270): LOW QUALITY PROTEIN: alpha-1D adrenergic receptor [K04137]
ADRA2A (102441195): adrenergic receptor alpha-2A [K04138]
ADRA2B (102433089): adrenergic receptor alpha-2B [K04139]
ADRB2 (102437112): beta-2 adrenergic receptor [K04142]
ADRB3 (102434895): LOW QUALITY PROTEIN: beta-3 adrenergic receptor [K04143]
DRD1 (102427259): D(1A) dopamine receptor [K04144]
DRD2 (102432445): D(2) dopamine receptor isoform X1 [K04145]
DRD3 (102417311): dopamine receptor D3 [K04146]
HRH1 (102439287): histamine H1 receptor [K04149]
HRH2 (102440103): histamine H2 receptor isoform X1 [K04150]
HRH3 (102421630): histamine receptor H3 [K04151]
HTR1F (102420546): 5-hydroxytryptamine receptor 1 [K04153]
HTR1B (102426814): 5-hydroxytryptamine receptor 1 [K04153]
HTR1E (102427042): 5-hydroxytryptamine receptor 1 [K04153]
HTR1A (102437224): 5-hydroxytryptamine receptor 1 [K04153]
HTR1D (102442886): 5-hydroxytryptamine receptor 1 [K04153]
HTR2B (102428115): 5-hydroxytryptamine receptor 2B isoform X1 [K04157]
HTR2A (102432483): 5-hydroxytryptamine receptor 2A [K04157]
HTR2C (102433399): 5-hydroxytryptamine receptor 2C [K04157]
HTR4 (102437422): LOW QUALITY PROTEIN: 5-hydroxytryptamine receptor 4 [K04160]
HTR5A (102421217): 5-hydroxytryptamine receptor 5A [K04161]
102422303: 5-hydroxytryptamine receptor 7 [K04163]
AGTR1 (102418550): type-1 angiotensin II receptor [K04166]
AGTR2 (102430556): angiotensin II receptor type 2 [K04167]
NMBR (102435387): neuromedin B receptor [K04168]
GRPR (102417702): gastrin-releasing peptide receptor [K04169]
BRS3 (102434014): bombesin receptor subtype-3 [K04170]
APLNR (102434822): apelin receptor [K04174]
CCKAR (102440710): cholecystokinin receptor type A [K04194]
CCKBR (102416985): gastrin/cholecystokinin type B receptor [K04195]
EDNRA (102437634): endothelin-1 receptor [K04197]
EDNRB (102436123): endothelin receptor type B [K04198]
MC1R (111823962): melanocortin 1 receptor [K04199]
MC2R (102430904): melanocortin 2 receptor [K04200]
MC3R (102419620): melanocortin 3 receptor [K04201]
MC4R (102427511): melanocortin 4 receptor [K04202]
NPY1R (102434231): neuropeptide Y receptor type 1 [K04204]
NPY2R (102428737): neuropeptide Y receptor type 2 [K04205]
102443237: neuropeptide Y receptor type 4 [K04206]
NPY5R (102433922): neuropeptide Y receptor type 5 [K04207]
102419997: neuropeptide Y receptor type 6 [K04208]
GPR83 (102426293): G protein-coupled receptor 83 [K04210]
OPRD1 (102420998): delta-type opioid receptor [K04213]
OPRK1 (102424573): kappa-type opioid receptor [K04214]
OPRM1 (102436993): mu-type opioid receptor [K04215]
SSTR1 (102420941): somatostatin receptor 1 [K04217]
SSTR2 (102423107): somatostatin receptor 2 [K04218]
SSTR3 (102419178): somatostatin receptor 3 [K04219]
SSTR5 (102430907): somatostatin receptor 5 [K04221]
TACR1 (102423641): substance-P receptor [K04222]
TACR2 (102440739): substance-K receptor [K04223]
TACR3 (102421498): neuromedin-K receptor [K04224]
AVPR1A (102421909): vasopressin V1a receptor [K04226]
AVPR1B (102426619): vasopressin V1b receptor [K04227]
AVPR2 (102422064): arginine vasopressin receptor 2 [K04228]
OXTR (102430568): oxytocin receptor [K04229]
GALR1 (102417503): galanin receptor 1 [K04230]
GALR2 (102430292): galanin receptor 2 [K04231]
F2RL1 (102421609): coagulation factor II (thrombin) receptor-like 1 [K04234]
F2RL2 (102433394): coagulation factor II (thrombin) receptor-like 2 [K04235]
F2RL3 (102427056): LOW QUALITY PROTEIN: proteinase-activated receptor 4 [K04236]
HCRTR1 (102441532): hypocretin (orexin) receptor 1 [K04238]
HCRTR2 (102441836): hypocretin (orexin) receptor 2 [K04239]
UTS2R (102427957): urotensin 2 receptor [K04241]
FSHR (102426759): follicle-stimulating hormone receptor isoform X1 [K04247]
LHCGR (102435177): lutropin-choriogonadotropic hormone receptor [K04248]
TSHR (102425004): thyrotropin receptor [K04249]
PTGER1 (102420060): LOW QUALITY PROTEIN: prostaglandin E2 receptor EP1 subtype [K04258]
PTGER2 (102442700): prostaglandin E2 receptor EP2 subtype [K04259]
PTGER3 (102442487): prostaglandin E2 receptor EP3 subtype isoform X2 [K04260]
PTGER4 (102437889): prostaglandin E2 receptor EP4 subtype [K04261]
PTGFR (102433435): prostaglandin F2-alpha receptor isoform X1 [K04262]
TBXA2R (102426051): LOW QUALITY PROTEIN: thromboxane A2 receptor [K04264]
ADORA1 (102441590): adenosine receptor A1 [K04265]
111824436: adenosine receptor A1 [K04265]
ADORA2A (102436564): adenosine receptor A2a [K04266]
ADORA2B (102439466): adenosine receptor A2b [K04267]
ADORA3 (111826773): adenosine receptor A3 [K04268]
P2RY2 (102435347): P2Y purinoceptor 2 [K04269]
P2RY1 (102441731): P2Y purinoceptor 1 [K04270]
P2RY4 (102419140): P2Y purinoceptor 4 [K04271]
P2RY6 (102425749): P2Y purinoceptor 6 [K04272]
LPAR6 (102435690): lysophosphatidic acid receptor 6 [K04273]
LPAR4 (102443146): lysophosphatidic acid receptor 4 [K04275]
CNR1 (102432333): cannabinoid receptor 1 [K04277]
CNR2 (102426488): cannabinoid receptor 2 [K04278]
PTAFR (102427767): platelet-activating factor receptor [K04279]
GNRHR (102443335): gonadotropin-releasing hormone receptor [K04280]
GHSR (102442453): growth hormone secretagogue receptor [K04284]
MTNR1A (102440823): melatonin receptor type 1A [K04285]
MTNR1B (102438934): melatonin receptor type 1B [K04286]
GPR50 (102436031): G protein-coupled receptor 50 [K04287]
S1PR1 (102436206): sphingosine 1-phosphate receptor 1 [K04288]
LPAR1 (102418229): LOW QUALITY PROTEIN: lysophosphatidic acid receptor 1 [K04289]
S1PR3 (102435695): sphingosine 1-phosphate receptor 3 [K04290]
LPAR2 (102420275): lysophosphatidic acid receptor 2 [K04291]
S1PR2 (102437458): sphingosine 1-phosphate receptor 2 [K04292]
102440602: LOW QUALITY PROTEIN: sphingosine 1-phosphate receptor 2-like [K04292]
S1PR4 (102436608): LOW QUALITY PROTEIN: sphingosine 1-phosphate receptor 4 [K04293]
LPAR3 (102417048): lysophosphatidic acid receptor 3 isoform X1 [K04294]
S1PR5 (102432055): sphingosine 1-phosphate receptor 5 [K04295]
LTB4R (102418709): leukotriene B4 receptor 1 [K04296]
LTB4R2 (102419035): leukotriene B4 receptor 2 [K04297]
P2RY14 (102428919): P2Y purinoceptor 14 [K04299]
RXFP1 (102439583): relaxin family peptide receptor 1 [K04306]
RXFP2 (102423859): relaxin family peptide receptor 2 [K04307]
PRLHR (102426646): prolactin releasing hormone receptor [K04314]
MCHR1 (102433297): melanin-concentrating hormone receptor 1 [K04320]
CYSLTR1 (102417231): cysteinyl leukotriene receptor 1 [K04322]
CYSLTR2 (102436620): cysteinyl leukotriene receptor 2 isoform X2 [K04323]
PTGDR (102419734): prostaglandin D2 receptor [K04332]
CALCR (102431742): calcitonin receptor [K04576]
CALCRL (102434534): calcitonin receptor-like [K04577]
CRHR1 (102426185): corticotropin-releasing factor receptor 1 isoform X4 [K04578]
CRHR2 (102435321): corticotropin releasing hormone receptor 2 [K04579]
GIPR (102416945): gastric inhibitory polypeptide receptor [K04580]
GLP1R (102431217): glucagon-like peptide 1 receptor [K04581]
GLP2R (102439046): glucagon-like peptide 2 receptor [K04582]
GHRHR (102434701): growth hormone releasing hormone receptor [K04584]
PTH1R (102417578): parathyroid hormone receptor 1 [K04585]
PTH2R (102441361): parathyroid hormone receptor 2 [K04586]
ADCYAP1R1 (102433145): pituitary adenylate cyclase-activating polypeptide type I receptor [K04587]
SCTR (102423916): secretin receptor [K04588]
VIPR1 (102417335): vasoactive intestinal peptide receptor 1 [K04589]
GRM1 (102428336): metabotropic glutamate receptor 1 isoform X1 [K04603]
GRM5 (102418574): LOW QUALITY PROTEIN: metabotropic glutamate receptor 5 [K04604]
GRM2 (102431223): metabotropic glutamate receptor 2 [K04605]
GRM3 (102422463): metabotropic glutamate receptor 3 [K04606]
GRM6 (102436195): LOW QUALITY PROTEIN: metabotropic glutamate receptor 6 [K04608]
GRM7 (102431837): metabotropic glutamate receptor 7 [K04609]
GRM8 (102422181): metabotropic glutamate receptor 8 isoform X1 [K04610]
GABBR2 (102417114): gamma-aminobutyric acid type B receptor [K04615]
GABBR1 (102422875): gamma-aminobutyric acid type B receptor [K04615]
GPR156 (102429911): gamma-aminobutyric acid type B receptor-like [K04617]
CHRNA1 (102420291): acetylcholine receptor subunit alpha [K04803]
CHRNA2 (102426961): neuronal acetylcholine receptor subunit alpha-2 [K04804]
CHRNA6 (102438436): neuronal acetylcholine receptor subunit alpha-6 isoform X1 [K04808]
CHRNA9 (102442230): neuronal acetylcholine receptor subunit alpha-9 [K04810]
CHRNA10 (102420468): neuronal acetylcholine receptor subunit alpha-10 isoform X1 [K04811]
CHRNB1 (102422849): acetylcholine receptor subunit beta isoform X1 [K04812]
CHRNB2 (102434097): neuronal acetylcholine receptor subunit beta-2 [K04813]
CHRNB3 (102439146): neuronal acetylcholine receptor subunit beta-3 [K04814]
CHRND (102432673): acetylcholine receptor subunit delta isoform X1 [K04816]
CHRNE (102417776): acetylcholine receptor subunit epsilon [K04817]
CHRNG (102433207): acetylcholine receptor subunit gamma [K04818]
102425618: trace amine-associated receptor 3 [K05051]
NMUR1 (102430053): neuromedin U receptor 1 [K05052]
NMUR2 (102422467): neuromedin U receptor 2 [K05053]
MCHR2 (102441146): melanin-concentrating hormone receptor 2 [K05054]
LEPR (102443303): leptin receptor isoform X2 [K05062]
102429474: growth hormone receptor [K05080]
PRLR (102425246): prolactin receptor isoform X1 [K05081]
GABRA1 (102430346): gamma-aminobutyric acid receptor subunit alpha-1 [K05175]
GABRA3 (102430396): gamma-aminobutyric acid receptor subunit alpha-3 [K05175]
GABRA6 (102430654): gamma-aminobutyric acid receptor subunit alpha-6 [K05175]
102431659: gamma-aminobutyric acid receptor subunit alpha-5 [K05175]
GABRA4 (102432402): gamma-aminobutyric acid receptor subunit alpha-4 isoform X1 [K05175]
GABRA2 (102433452): gamma-aminobutyric acid receptor subunit alpha-2 isoform X1 [K05175]
GABRB1 (102422029): gamma-aminobutyric acid receptor subunit beta-1 [K05181]
GABRB2 (102430978): gamma-aminobutyric acid receptor subunit beta-2 isoform X1 [K05181]
GABRB3 (102431351): gamma-aminobutyric acid receptor subunit beta-3 [K05181]
GABRD (102426284): gamma-aminobutyric acid receptor subunit delta [K05184]
GABRE (102435096): LOW QUALITY PROTEIN: gamma-aminobutyric acid receptor subunit epsilon [K05185]
GABRG3 (102427319): gamma-aminobutyric acid receptor subunit gamma-3 [K05186]
GABRG2 (102429834): gamma-aminobutyric acid receptor subunit gamma-2 isoform X1 [K05186]
GABRG1 (102433761): gamma-aminobutyric acid receptor subunit gamma-1 isoform X2 [K05186]
102435835: gamma-aminobutyric acid receptor subunit pi [K05189]
GABRR1 (102424207): gamma-aminobutyric acid receptor subunit rho-1 [K05190]
GABRR2 (102424718): gamma-aminobutyric acid receptor subunit rho-2 [K05190]
GABRQ (102430090): gamma-aminobutyric acid receptor subunit theta [K05192]
GLRA1 (102423073): glycine receptor subunit alpha-1 isoform X1 [K05193]
GLRA2 (102424077): glycine receptor subunit alpha-2 isoform X1 [K05194]
GLRA3 (102429534): glycine receptor subunit alpha-3 isoform X2 [K05195]
GLRB (102442504): glycine receptor subunit beta [K05196]
GRIA1 (102421761): glutamate receptor 1 isoform X1 [K05197]
GRIA2 (102441353): glutamate receptor 2 isoform X3 [K05198]
GRIA3 (102438664): glutamate receptor 3 isoform X1 [K05199]
GRIA4 (102426637): glutamate receptor 4 isoform X1 [K05200]
GRIK2 (102442391): glutamate receptor ionotropic, kainate 2 [K05202]
GRIK3 (102420607): glutamate receptor ionotropic, kainate 3 [K05203]
GRIK4 (102442102): glutamate receptor ionotropic, kainate 4 [K05204]
GRIK5 (102421221): LOW QUALITY PROTEIN: glutamate receptor ionotropic, kainate 5 [K05205]
102423713: LOW QUALITY PROTEIN: glutamate receptor ionotropic, delta-1-like [K05206]
GRID2 (102442423): glutamate receptor ionotropic, delta-2 [K05207]
GRIN2A (102436175): glutamate receptor ionotropic, NMDA 2A isoform X1 [K05209]
GRIN2B (102433108): glutamate receptor ionotropic, NMDA 2B [K05210]
GRIN3A (102430817): LOW QUALITY PROTEIN: glutamate receptor ionotropic, NMDA 3A [K05213]
GRIN3B (102425604): glutamate receptor ionotropic, NMDA 3B isoform X1 [K05214]
P2RX1 (102438494): P2X purinoceptor 1 [K05215]
P2RX2 (102441703): P2X purinoceptor 2 [K05216]
P2RX3 (102433161): P2X purinoceptor 3 [K05217]
P2RX4 (102422146): P2X purinoceptor 4 isoform X4 [K05218]
P2RX5 (102423653): P2X purinoceptor 5 [K05219]
P2RX7 (102422647): P2X purinoceptor 7 isoform X2 [K05220]
P2RX6 (102422022): P2X purinoceptor 6 [K05221]
TRPV1 (102423355): transient receptor potential cation channel subfamily V member 1 [K05222]
NMB (102419364): neuromedin B [K05223]
102440173: neuromedin B [K05223]
GRP (102426580): gastrin-releasing peptide [K05224]
APLN (102430779): apelin [K05225]
CCK (102417971): cholecystokinin [K05226]
EDN3 (102417464): endothelin-3 [K05227]
POMC (102442060): pro-opiomelanocortin [K05228]
PMCH (102425200): pro-melanin-concentrating hormone [K05229]
NPY (102427425): pro-neuropeptide Y [K05232]
102427534: pancreatic prohormone-like [K05234]
NTS (102439072): neurotensin [K05235]
SST (102427196): somatostatin [K05237]
106694764: cortistatin [K05238]
TAC3 (102421586): tachykinin 3 [K05240]
TAC4 (102421107): tachykinin 4 [K05241]
HCRT (111826737): hypocretin (orexin) neuropeptide [K05246]
NPFF (102425462): neuropeptide FF-amide peptide [K05247]
NMU (102440302): neuromedin U [K05249]
FSHB (102443318): follitropin subunit beta [K05250]
TSHB (102428488): thyrotropin subunit beta [K05251]
GNRH1 (102430025): gonadotropin-releasing hormone [K05252]
GNRH2 (102433482): gonadotropin-releasing hormone [K05252]
TRH (102429147): thyrotropin-releasing hormone [K05253]
GHRL (102440761): ghrelin [K05254]
CRH (102421075): corticoliberin [K05256]
UCN3 (102420753): urocortin 2/3 [K05257]
GIP (102434950): gastric inhibitory polypeptide [K05258]
GCG (102425081): glucagon [K05259]
102430225: glucagon [K05259]
GHRH (102424811): growth hormone-releasing hormone [K05260]
ADCYAP1 (102441988): pituitary adenylate cyclase-activating polypeptide [K05262]
102417840: vasoactive intestinal peptide [K05264]
VIP (102436066): vasoactive intestinal peptide [K05264]
MLN (102425633): motilin [K05265]
MLNR (102426344): motilin receptor [K05266]
NPBWR1 (102420631): neuropeptides B/W receptor 1 [K05268]
PRLH (106698809): prolactin-releasing peptide [K05269]
LEP (102418981): leptin [K05424]
102442251: growth hormone [K05438]
PRL (102420245): LOW QUALITY PROTEIN: prolactin [K05439]
TSPO (102423474): translocator protein [K05770]
TSPO2 (102431527): translocator protein [K05770]
NR3C1 (102429264): glucocorticoid receptor [K05771]
102423058: dopamine receptor D5 [K05840]
THRB (102426583): thyroid hormone receptor beta isoform X1 [K08362]
KISS1R (102437128): KISS1 receptor [K08374]
NPFFR2 (102432970): neuropeptide FF receptor 2 [K08375]
NPSR1 (102424782): neuropeptide S receptor [K08376]
102423688: P2Y purinoceptor 8 [K08386]
P2RY13 (102427985): P2Y purinoceptor 13 [K08388]
RXFP3 (102416973): relaxin family peptide receptor 3 [K08397]
RXFP4 (102418903): relaxin family peptide receptor 4 [K08398]
CGA (102427356): glycoprotein hormones alpha chain [K08522]
AGT (102429375): angiotensinogen [K09821]
CALCB (102430209): calcitonin gene-related peptide 2 [K12332]
102430513: calcitonin gene-related peptide 1-like isoform X2 [K12332]
ADM (102441612): adrenomedullin [K12333]
PDYN (102431576): proenkephalin-B [K15840]
EDN1 (102429917): endothelin-1 [K16366]
EDN2 (102431978): endothelin-2 [K16367]
PGRMC1 (102424346): membrane-associated progesterone receptor component 1 [K17278]
PGRMC2 (102440225): LOW QUALITY PROTEIN: membrane-associated progesterone receptor component 2 [K17278]
102426925: relaxin 1/2 [K21998]
INSL3 (102428679): insulin-like 3 [K21999]
UCN (102441652): urocortin [K23142]
APELA (102432149): apelin receptor early endogenous ligand [K25355]
LYPD6 (102417852): Ly-6/uPAR domain-containing protein 6 [K25367]
LYPD6B (102437477): Ly-6/uPAR domain-containing protein 6B [K25368]
102440028: Ly-6/neurotoxin-like protein 1 [K25369]
GPHA2 (102416931): glycoprotein hormone alpha-2 [K25483]
GPHB5 (102434214): glycoprotein hormone beta-5 [K25484]
NPVF (102437581): pro-FMRFamide-related neuropeptide VF [K25692]
SPX (102421077): spexin [K25694]
PAQR9 (106696610): membrane progestin receptor epsilon [K26170]
OGFR (102419909): opioid growth factor receptor [K27951]
OGFRL1 (102426382): opioid growth factor receptor [K27951]
